Pathway: Nicotinate and nicotinamide metabolism - Trichodesmium erythraeum
KEGG pathway ter00760
Organism: Trichodesmium erythraeum (Prokaryotes > Bacteria > Cyanobacteriota > Trichodesmium)
The steps and any description are KEGG's general ones. This genome's genes are matched to them by orthology.
Class: Metabolism > Metabolism of cofactors and vitamins

[NAD biosynthesis, aspartate => quinolinate => NAD (module M00115, complete in this genome)]
1. L-Aspartate => Iminoaspartate. L-Aspartate + Oxygen <=> Iminoaspartate + Hydrogen peroxide (R00481, EC 1.4.3.16). Catalysed by L-aspartate oxidase: Tery_2445.
2. Iminoaspartate => Quinolinate. Quinolinate + 2 H2O + Orthophosphate <=> Iminoaspartate + Glycerone phosphate (R04292, EC 2.5.1.72). Catalysed by quinolinate synthase: Tery_2446.
3. Quinolinate => Nicotinate D-ribonucleotide. Nicotinate D-ribonucleotide + Diphosphate + CO2 <=> Quinolinate + 5-Phospho-alpha-D-ribose 1-diphosphate (R03348, EC 2.4.2.19). Catalysed by nicotinate-nucleotide pyrophosphorylase (carboxylating): Tery_4352.
4. Nicotinate D-ribonucleotide <=> Deamino-NAD+. ATP + Nicotinate D-ribonucleotide <=> Diphosphate + Deamino-NAD+ (R03005, EC 2.7.7.18). Catalysed by nicotinate-nucleotide adenylyltransferase: Tery_0319.
5. Deamino-NAD+ => NAD+. ATP + Deamino-NAD+ + L-Glutamine + H2O <=> AMP + Diphosphate + NAD+ + L-Glutamate (R00257, EC 6.3.5.1). Catalysed by NAD+ synthase (glutamine-hydrolysing): Tery_1984.

[Further reactions]
- Succinate semialdehyde => Succinate. Succinate semialdehyde + NAD+ + H2O <=> Succinate + NADH + H+ (R00713, EC 1.2.1.16). Catalysed by succinate-semialdehyde dehydrogenase / glutarate-semialdehyde dehydrogenase: Tery_1926.
- Succinate semialdehyde => Succinate. Succinate semialdehyde + NADP+ + H2O <=> Succinate + NADPH + H+ (R00714, EC 1.2.1.16, 1.2.1.79). Catalysed by succinate-semialdehyde dehydrogenase / glutarate-semialdehyde dehydrogenase: Tery_1926.
- Nicotinate D-ribonucleotide <=> Nicotinate. Nicotinate D-ribonucleotide + Diphosphate + ADP + Orthophosphate <=> Nicotinate + 5-Phospho-alpha-D-ribose 1-diphosphate + ATP + H2O + H+ (R01724, EC 6.3.4.21). Catalysed by nicotinate phosphoribosyltransferase: Tery_0318.
- Nicotinate D-ribonucleotide => Nicotinate D-ribonucleoside. Nicotinate D-ribonucleotide + H2O <=> Nicotinate D-ribonucleoside + Orthophosphate (R03346, EC 3.1.3.5). Catalysed by 5'/3'-nucleotidase: Tery_3481, Tery_2384, Tery_1774.
- Nicotinamide D-ribonucleotide <=> NAD+. ATP + Nicotinamide D-ribonucleotide <=> Diphosphate + NAD+ (R00137, EC 2.7.7.18). Catalysed by nicotinate-nucleotide adenylyltransferase: Tery_0319.
- NAD+ => NADP+. ATP + NAD+ <=> ADP + NADP+ (R00104, EC 2.7.1.23). Catalysed by NAD+ kinase: Tery_1770, Tery_3163.
- NAD+ <=> NADP+. NADPH + NAD+ + H+ <=> NADP+ + NADH + H+ (R13176, EC 7.1.1.1). Catalysed by proton-translocating NAD(P)+ transhydrogenase subunit alpha: Tery_4704, Tery_4705; proton-translocating NAD(P)+ transhydrogenase subunit beta: Tery_4703.
- Nicotinamide D-ribonucleotide => Nicotinamide-beta-riboside. Nicotinamide D-ribonucleotide + H2O <=> Nicotinamide-beta-riboside + Orthophosphate (R02323, EC 3.1.3.5). Catalysed by 5'/3'-nucleotidase: Tery_3481, Tery_2384, Tery_1774.

[Modules complete in this genome]
- NAD biosynthesis, aspartate => quinolinate => NAD (M00115)
